Fatty acid biosynthesis - Agromyces aureus
KEGG pathway agy00061
Organism: Agromyces aureus (Prokaryotes > Bacteria > Actinomycetota > Agromyces)
Genes are placed on KEGG's reference pathway by orthology. The organism may not use every step.
Class: Metabolism > Lipid metabolism

## Fatty acid biosynthesis, initiation (module M00082, partly present)
(1) Acetyl-CoA <=> Malonyl-CoA. ATP + Acetyl-CoA + HCO3- <=> ADP + Orthophosphate + Malonyl-CoA (R00742, EC 6.4.1.2). Catalysed by acetyl-CoA/propionyl-CoA/long-chain acyl-CoA carboxylase, biotin carboxylase, biotin carboxyl carrier protein: ATC03_14325.
(2) Malonyl-CoA => Malonyl-[acyl-carrier protein]. Malonyl-CoA + Acyl-carrier protein <=> CoA + Malonyl-[acyl-carrier protein] (R01626, EC 2.3.1.39). Catalysed by [acyl-carrier-protein] S-malonyltransferase: ATC03_10500.
(3) From the substrate of step 1: Acetyl-CoA => Acetyl-[acyl-carrier protein]. Reaction R01624. No gene is listed for this step.
(4) Acetyl-[acyl-carrier protein] + Malonyl-[acyl-carrier protein] => Acetoacetyl-[acp]. Acetyl-[acyl-carrier protein] + Malonyl-[acyl-carrier protein] <=> Acetoacetyl-[acp] + CO2 + Acyl-carrier protein (R04355, EC 2.3.1.179). Catalysed by 3-oxoacyl-[acyl-carrier-protein] synthase II: ATC03_10515.
* Alternative to steps 3-4: Acetyl-CoA + Malonyl-[acyl-carrier protein] => Acetoacetyl-[acp]. Acetyl-CoA + Malonyl-[acyl-carrier protein] <=> Acetoacetyl-[acp] + CoA + CO2 (R10707, EC 2.3.1.180). Catalysed by 3-oxoacyl-[acyl-carrier-protein] synthase III: ATC03_10505.

## Further reactions
* Acetoacetyl-[acp] <=> (3R)-3-Hydroxybutanoyl-[acyl-carrier protein]. (3R)-3-Hydroxybutanoyl-[acyl-carrier protein] + NADP+ <=> Acetoacetyl-[acp] + NADPH + H+ (R04533, EC 1.1.1.100). Catalysed by 3-oxoacyl-[acyl-carrier protein] reductase: ATC03_09990, ATC03_10080, ATC03_16320, ATC03_18610.
* Butyryl-[acp] + Malonyl-[acyl-carrier protein] => 3-Oxohexanoyl-[acp]. Butyryl-[acp] + Malonyl-[acyl-carrier protein] <=> 3-Oxohexanoyl-[acp] + CO2 + Acyl-carrier protein (R04952, EC 2.3.1.179). Catalysed by 3-oxoacyl-[acyl-carrier-protein] synthase II: ATC03_10515.
* 3-Oxohexanoyl-[acp] <=> (3R)-3-Hydroxyhexanoyl-[acyl-carrier protein]. (3R)-3-Hydroxyhexanoyl-[acyl-carrier protein] + NADP+ <=> 3-Oxohexanoyl-[acp] + NADPH + H+ (R04953, EC 1.1.1.100). Catalysed by 3-oxoacyl-[acyl-carrier protein] reductase: ATC03_09990, ATC03_10080, ATC03_16320, ATC03_18610.
* Hexanoyl-[acp] + Malonyl-[acyl-carrier protein] => 3-Oxooctanoyl-[acp]. Hexanoyl-[acp] + Malonyl-[acyl-carrier protein] <=> 3-Oxooctanoyl-[acp] + CO2 + Acyl-carrier protein (R04957, EC 2.3.1.179). Catalysed by 3-oxoacyl-[acyl-carrier-protein] synthase II: ATC03_10515.
* 3-Oxooctanoyl-[acp] <=> (3R)-3-Hydroxyoctanoyl-[acyl-carrier protein]. (3R)-3-Hydroxyoctanoyl-[acyl-carrier protein] + NADP+ <=> 3-Oxooctanoyl-[acp] + NADPH + H+ (R04536, EC 1.1.1.100). Catalysed by 3-oxoacyl-[acyl-carrier protein] reductase: ATC03_09990, ATC03_10080, ATC03_16320, ATC03_18610.
* Octanoyl-[acp] + Malonyl-[acyl-carrier protein] => 3-Oxodecanoyl-[acp]. Octanoyl-[acp] + Malonyl-[acyl-carrier protein] <=> 3-Oxodecanoyl-[acp] + CO2 + Acyl-carrier protein (R04960, EC 2.3.1.179). Catalysed by 3-oxoacyl-[acyl-carrier-protein] synthase II: ATC03_10515.
* 3-Oxodecanoyl-[acp] <=> (3R)-3-Hydroxydecanoyl-[acyl-carrier protein]. (3R)-3-Hydroxydecanoyl-[acyl-carrier protein] + NADP+ <=> 3-Oxodecanoyl-[acp] + NADPH (R04534, EC 1.1.1.100). Catalysed by 3-oxoacyl-[acyl-carrier protein] reductase: ATC03_09990, ATC03_10080, ATC03_16320, ATC03_18610.
* Decanoyl-[acp] + Malonyl-[acyl-carrier protein] => 3-Oxododecanoyl-[acp]. Decanoyl-[acp] + Malonyl-[acyl-carrier protein] <=> 3-Oxododecanoyl-[acp] + CO2 + Acyl-carrier protein (R04963, EC 2.3.1.179). Catalysed by 3-oxoacyl-[acyl-carrier-protein] synthase II: ATC03_10515.
* 3-Oxododecanoyl-[acp] <=> (3R)-3-Hydroxydodecanoyl-[acyl-carrier protein]. (3R)-3-Hydroxydodecanoyl-[acyl-carrier protein] + NADP+ <=> 3-Oxododecanoyl-[acp] + NADPH + H+ (R04964, EC 1.1.1.100). Catalysed by 3-oxoacyl-[acyl-carrier protein] reductase: ATC03_09990, ATC03_10080, ATC03_16320, ATC03_18610.
* Dodecanoyl-[acyl-carrier protein] + Malonyl-[acyl-carrier protein] => 3-Oxotetradecanoyl-[acp]. Dodecanoyl-[acyl-carrier protein] + Malonyl-[acyl-carrier protein] <=> 3-Oxotetradecanoyl-[acp] + CO2 + Acyl-carrier protein (R04726, EC 2.3.1.179). Catalysed by 3-oxoacyl-[acyl-carrier-protein] synthase II: ATC03_10515.
* 3-Oxotetradecanoyl-[acp] <=> (3R)-3-Hydroxytetradecanoyl-[acyl-carrier protein]. (3R)-3-Hydroxytetradecanoyl-[acyl-carrier protein] + NADP+ <=> 3-Oxotetradecanoyl-[acp] + NADPH + H+ (R04566, EC 1.1.1.100). Catalysed by 3-oxoacyl-[acyl-carrier protein] reductase: ATC03_09990, ATC03_10080, ATC03_16320, ATC03_18610.
* Tetradecanoyl-[acp] + Malonyl-[acyl-carrier protein] => 3-Oxohexadecanoyl-[acp]. Tetradecanoyl-[acp] + Malonyl-[acyl-carrier protein] <=> 3-Oxohexadecanoyl-[acp] + CO2 + Acyl-carrier protein (R04968, EC 2.3.1.179). Catalysed by 3-oxoacyl-[acyl-carrier-protein] synthase II: ATC03_10515.
* 3-Oxohexadecanoyl-[acp] <=> (3R)-3-Hydroxypalmitoyl-[acyl-carrier protein]. (3R)-3-Hydroxypalmitoyl-[acyl-carrier protein] + NADP+ <=> 3-Oxohexadecanoyl-[acp] + NADPH + H+ (R04543, EC 1.1.1.100). Catalysed by 3-oxoacyl-[acyl-carrier protein] reductase: ATC03_09990, ATC03_10080, ATC03_16320, ATC03_18610.
* Hexadecanoic acid => Palmitoyl-CoA. ATP + Hexadecanoic acid + CoA <=> AMP + Palmitoyl-CoA + Diphosphate (R01280, EC 6.2.1.3). Catalysed by long-chain-fatty-acid---CoA ligase: ATC03_02730, ATC03_06795, ATC03_08005, ATC03_11635, ATC03_16360.
* Acyl-[acyl-carrier protein] + Malonyl-[acyl-carrier protein] => 3-Oxoacyl-[acyl-carrier protein]. Acyl-[acyl-carrier protein] + Malonyl-[acyl-carrier protein] <=> 3-Oxoacyl-[acyl-carrier protein] + CO2 + Acyl-carrier protein (R02768, EC 2.3.1.179). Catalysed by 3-oxoacyl-[acyl-carrier-protein] synthase II: ATC03_10515.
* 3-Oxoacyl-[acyl-carrier protein] <=> (3R)-3-Hydroxyacyl-[acyl-carrier protein]. (3R)-3-Hydroxyacyl-[acyl-carrier protein] + NADP+ <=> 3-Oxoacyl-[acyl-carrier protein] + NADPH + H+ (R02767, EC 1.1.1.100). Catalysed by 3-oxoacyl-[acyl-carrier protein] reductase: ATC03_09990, ATC03_10080, ATC03_16320, ATC03_18610.
* Hexadecanoyl-[acp] + Malonyl-[acyl-carrier protein] => 3-Oxostearoyl-[acp]. Hexadecanoyl-[acp] + Malonyl-[acyl-carrier protein] <=> 3-Oxostearoyl-[acp] + Acyl-carrier protein + CO2 (R07762, EC 2.3.1.179). Catalysed by 3-oxoacyl-[acyl-carrier-protein] synthase II: ATC03_10515.
* 3-Oxostearoyl-[acp] <=> (3R)-3-Hydroxyoctadecanoyl-[acyl-carrier protein]. 3-Oxostearoyl-[acp] + NADPH + H+ <=> (3R)-3-Hydroxyoctadecanoyl-[acyl-carrier protein] + NADP+ (R07763, EC 1.1.1.100). Catalysed by 3-oxoacyl-[acyl-carrier protein] reductase: ATC03_09990, ATC03_10080, ATC03_16320, ATC03_18610.
* Long-chain fatty acid => Long-chain acyl-CoA. ATP + Long-chain fatty acid + CoA <=> AMP + Diphosphate + Long-chain acyl-CoA (R00390, EC 6.2.1.3). Catalysed by long-chain-fatty-acid---CoA ligase: ATC03_02730, ATC03_06795, ATC03_08005, ATC03_11635, ATC03_16360.

## Other genes on the map
* ATC03_10510: acyl carrier protein [K02078]

## Modules complete in this genome
* beta-Oxidation, acyl-CoA synthesis (M00086)
